Organism: Kalanchoe marnieriana
Source: PlantRegMap (part 3 of 8)
Method: promoter scan with the factor's binding motif, no further support

Genes with the motif in their promoter, continued:
Kalax.0090s0054, Kalax.0090s0057, Kalax.0090s0060, Kalax.0090s0062, Kalax.0090s0067, Kalax.0090s0070, Kalax.0090s0071, Kalax.0091s0009, Kalax.0091s0011, Kalax.0091s0022, Kalax.0091s0026, Kalax.0091s0028, Kalax.0091s0030, Kalax.0091s0042, Kalax.0091s0045, Kalax.0091s0046, Kalax.0091s0047, Kalax.0091s0050, Kalax.0091s0055, Kalax.0091s0059, Kalax.0091s0062, Kalax.0091s0063, Kalax.0091s0088, Kalax.0091s0092, Kalax.0091s0094,
Kalax.0091s0100, Kalax.0091s0109, Kalax.0091s0115, Kalax.0091s0116, Kalax.0092s0001, Kalax.0092s0002, Kalax.0092s0004, Kalax.0092s0006, Kalax.0092s0007, Kalax.0092s0025, Kalax.0092s0028, Kalax.0092s0030, Kalax.0092s0031, Kalax.0092s0033, Kalax.0092s0034, Kalax.0092s0035, Kalax.0092s0037, Kalax.0092s0038, Kalax.0092s0039, Kalax.0092s0056, Kalax.0092s0058, Kalax.0092s0059, Kalax.0092s0061, Kalax.0092s0067, Kalax.0092s0077,
Kalax.0092s0078, Kalax.0092s0081, Kalax.0092s0097, Kalax.0092s0098, Kalax.0092s0099, Kalax.0092s0100, Kalax.0093s0001, Kalax.0093s0002, Kalax.0093s0004, Kalax.0093s0008, Kalax.0093s0012, Kalax.0093s0019, Kalax.0093s0021, Kalax.0093s0022, Kalax.0093s0025, Kalax.0093s0038, Kalax.0093s0042, Kalax.0093s0045, Kalax.0093s0055, Kalax.0093s0056, Kalax.0093s0058, Kalax.0093s0061, Kalax.0093s0062, Kalax.0093s0066, Kalax.0093s0068,
Kalax.0093s0071, Kalax.0093s0073, Kalax.0093s0081, Kalax.0093s0091, Kalax.0093s0092, Kalax.0094s0010, Kalax.0094s0012, Kalax.0094s0014, Kalax.0094s0015, Kalax.0094s0017, Kalax.0094s0019, Kalax.0094s0025, Kalax.0094s0027, Kalax.0094s0029, Kalax.0094s0033, Kalax.0094s0036, Kalax.0094s0042, Kalax.0094s0059, Kalax.0094s0070, Kalax.0095s0003, Kalax.0095s0006, Kalax.0095s0011, Kalax.0095s0016, Kalax.0095s0020, Kalax.0095s0023,
Kalax.0095s0035, Kalax.0095s0036, Kalax.0095s0044, Kalax.0095s0047, Kalax.0095s0049, Kalax.0095s0052, Kalax.0095s0053, Kalax.0095s0054, Kalax.0095s0055, Kalax.0095s0057, Kalax.0095s0063, Kalax.0095s0064, Kalax.0095s0067, Kalax.0095s0071, Kalax.0095s0075, Kalax.0095s0076, Kalax.0095s0089, Kalax.0096s0026, Kalax.0096s0031, Kalax.0096s0033, Kalax.0096s0035, Kalax.0096s0036, Kalax.0096s0037, Kalax.0096s0053, Kalax.0096s0054,
Kalax.0096s0062, Kalax.0096s0066, Kalax.0096s0073, Kalax.0096s0074, Kalax.0096s0075, Kalax.0096s0076, Kalax.0096s0077, Kalax.0096s0086, Kalax.0096s0089, Kalax.0096s0090, Kalax.0097s0006, Kalax.0097s0008, Kalax.0097s0009, Kalax.0097s0011, Kalax.0097s0013, Kalax.0097s0017, Kalax.0097s0018, Kalax.0097s0025, Kalax.0097s0028, Kalax.0097s0030, Kalax.0097s0031, Kalax.0097s0032, Kalax.0097s0033, Kalax.0097s0034, Kalax.0097s0041,
Kalax.0097s0042, Kalax.0097s0044, Kalax.0097s0045, Kalax.0097s0066, Kalax.0097s0076, Kalax.0097s0079, Kalax.0097s0080, Kalax.0097s0081, Kalax.0097s0083, Kalax.0097s0084, Kalax.0097s0099, Kalax.0097s0104, Kalax.0098s0004, Kalax.0098s0008, Kalax.0098s0012, Kalax.0098s0016, Kalax.0098s0019, Kalax.0098s0026, Kalax.0098s0027, Kalax.0098s0029, Kalax.0098s0033, Kalax.0098s0034, Kalax.0098s0041, Kalax.0098s0046, Kalax.0098s0047,
Kalax.0098s0048, Kalax.0098s0049, Kalax.0098s0053, Kalax.0098s0055, Kalax.0099s0003, Kalax.0099s0007, Kalax.0099s0008, Kalax.0099s0009, Kalax.0099s0012, Kalax.0099s0019, Kalax.0099s0033, Kalax.0099s0036, Kalax.0099s0037, Kalax.0099s0041, Kalax.0099s0047, Kalax.0099s0051, Kalax.0099s0058, Kalax.0099s0064, Kalax.0099s0075, Kalax.0099s0078, Kalax.0099s0080, Kalax.0099s0082, Kalax.0099s0088, Kalax.0099s0089, Kalax.0100s0003,
Kalax.0100s0004, Kalax.0100s0012, Kalax.0100s0014, Kalax.0100s0015, Kalax.0100s0032, Kalax.0100s0033, Kalax.0100s0040, Kalax.0100s0042, Kalax.0100s0045, Kalax.0100s0046, Kalax.0100s0047, Kalax.0100s0048, Kalax.0100s0052, Kalax.0100s0053, Kalax.0100s0057, Kalax.0100s0058, Kalax.0100s0060, Kalax.0100s0066, Kalax.0100s0074, Kalax.0100s0076, Kalax.0100s0078, Kalax.0100s0099, Kalax.0101s0001, Kalax.0101s0002, Kalax.0101s0003,
Kalax.0101s0004, Kalax.0101s0007, Kalax.0101s0018, Kalax.0101s0021, Kalax.0101s0024, Kalax.0101s0025, Kalax.0101s0030, Kalax.0101s0034, Kalax.0101s0035, Kalax.0101s0036, Kalax.0101s0044, Kalax.0101s0045, Kalax.0101s0054, Kalax.0101s0056, Kalax.0101s0062, Kalax.0102s0001, Kalax.0102s0002, Kalax.0102s0008, Kalax.0102s0009, Kalax.0102s0010, Kalax.0102s0013, Kalax.0102s0015, Kalax.0102s0022, Kalax.0102s0023, Kalax.0102s0025,
Kalax.0102s0026, Kalax.0102s0034, Kalax.0102s0044, Kalax.0102s0046, Kalax.0102s0047, Kalax.0102s0050, Kalax.0102s0055, Kalax.0102s0056, Kalax.0102s0057, Kalax.0102s0063, Kalax.0102s0082, Kalax.0102s0084, Kalax.0102s0089, Kalax.0102s0090, Kalax.0102s0096, Kalax.0102s0103, Kalax.0103s0001, Kalax.0103s0003, Kalax.0103s0007, Kalax.0103s0016, Kalax.0103s0022, Kalax.0103s0023, Kalax.0103s0028, Kalax.0103s0042, Kalax.0103s0047,
Kalax.0103s0054, Kalax.0103s0072, Kalax.0103s0073, Kalax.0103s0076, Kalax.0103s0077, Kalax.0103s0082, Kalax.0103s0083, Kalax.0103s0086, Kalax.0103s0091, Kalax.0103s0093, Kalax.0103s0094, Kalax.0103s0097, Kalax.0103s0099, Kalax.0104s0004, Kalax.0104s0008, Kalax.0104s0009, Kalax.0104s0010, Kalax.0104s0012, Kalax.0104s0014, Kalax.0104s0016, Kalax.0104s0027, Kalax.0104s0028, Kalax.0104s0029, Kalax.0104s0039, Kalax.0104s0042,
Kalax.0104s0049, Kalax.0104s0050, Kalax.0104s0054, Kalax.0104s0058, Kalax.0104s0066, Kalax.0104s0085, Kalax.0104s0086, Kalax.0104s0088, Kalax.0104s0089, Kalax.0104s0090, Kalax.0104s0091, Kalax.0104s0096, Kalax.0104s0098, Kalax.0105s0003, Kalax.0105s0005, Kalax.0105s0008, Kalax.0105s0009, Kalax.0105s0012, Kalax.0105s0013, Kalax.0105s0014, Kalax.0105s0015, Kalax.0105s0018, Kalax.0105s0023, Kalax.0105s0028, Kalax.0105s0044,
Kalax.0105s0045, Kalax.0105s0048, Kalax.0105s0051, Kalax.0105s0054, Kalax.0105s0055, Kalax.0105s0061, Kalax.0105s0064, Kalax.0105s0069, Kalax.0105s0073, Kalax.0105s0074, Kalax.0105s0075, Kalax.0105s0079, Kalax.0105s0081, Kalax.0105s0086, Kalax.0105s0087, Kalax.0105s0088, Kalax.0106s0004, Kalax.0106s0009, Kalax.0106s0013, Kalax.0106s0016, Kalax.0106s0017, Kalax.0106s0019, Kalax.0106s0021, Kalax.0106s0026, Kalax.0106s0028,
Kalax.0106s0035, Kalax.0106s0036, Kalax.0106s0037, Kalax.0106s0038, Kalax.0106s0042, Kalax.0106s0046, Kalax.0106s0047, Kalax.0106s0049, Kalax.0106s0058, Kalax.0106s0060, Kalax.0106s0063, Kalax.0106s0066, Kalax.0106s0067, Kalax.0106s0070, Kalax.0106s0074, Kalax.0107s0002, Kalax.0107s0007, Kalax.0107s0014, Kalax.0107s0015, Kalax.0107s0017, Kalax.0107s0018, Kalax.0107s0026, Kalax.0107s0034, Kalax.0107s0040, Kalax.0107s0042,
Kalax.0107s0046, Kalax.0107s0047, Kalax.0107s0048, Kalax.0107s0049, Kalax.0107s0052, Kalax.0107s0054, Kalax.0107s0061, Kalax.0107s0068, Kalax.0107s0070, Kalax.0107s0071, Kalax.0107s0080, Kalax.0107s0081, Kalax.0107s0086, Kalax.0107s0088, Kalax.0107s0090, Kalax.0107s0092, Kalax.0107s0094, Kalax.0107s0097, Kalax.0108s0014, Kalax.0108s0022, Kalax.0108s0051, Kalax.0108s0063, Kalax.0108s0066, Kalax.0108s0070, Kalax.0108s0071,
Kalax.0108s0076, Kalax.0108s0078, Kalax.0108s0080, Kalax.0109s0003, Kalax.0109s0004, Kalax.0109s0006, Kalax.0109s0015, Kalax.0109s0016, Kalax.0109s0017, Kalax.0109s0022, Kalax.0109s0027, Kalax.0109s0030, Kalax.0109s0036, Kalax.0109s0038, Kalax.0109s0042, Kalax.0109s0044, Kalax.0109s0045, Kalax.0109s0052, Kalax.0109s0057, Kalax.0109s0061, Kalax.0109s0062, Kalax.0109s0072, Kalax.0109s0076, Kalax.0109s0081, Kalax.0109s0082,
Kalax.0109s0091, Kalax.0109s0096, Kalax.0109s0097, Kalax.0109s0107, Kalax.0109s0108, Kalax.0109s0109, Kalax.0109s0110, Kalax.0110s0023, Kalax.0110s0024, Kalax.0110s0025, Kalax.0110s0033, Kalax.0110s0035, Kalax.0110s0041, Kalax.0110s0055, Kalax.0110s0057, Kalax.0110s0068, Kalax.0110s0079, Kalax.0110s0081, Kalax.0110s0085, Kalax.0110s0091, Kalax.0111s0001, Kalax.0111s0008, Kalax.0111s0009, Kalax.0111s0010, Kalax.0111s0021,
Kalax.0111s0022, Kalax.0111s0023, Kalax.0111s0033, Kalax.0111s0036, Kalax.0111s0037, Kalax.0111s0039, Kalax.0111s0040, Kalax.0111s0051, Kalax.0111s0052, Kalax.0111s0053, Kalax.0111s0054, Kalax.0111s0056, Kalax.0111s0058, Kalax.0111s0074, Kalax.0111s0077, Kalax.0111s0078, Kalax.0111s0079, Kalax.0112s0002, Kalax.0112s0007, Kalax.0112s0008, Kalax.0112s0010, Kalax.0112s0011, Kalax.0112s0025, Kalax.0112s0029, Kalax.0112s0033,
Kalax.0112s0035, Kalax.0112s0039, Kalax.0112s0042, Kalax.0112s0047, Kalax.0112s0049, Kalax.0112s0050, Kalax.0112s0055, Kalax.0112s0056, Kalax.0112s0057, Kalax.0112s0059, Kalax.0112s0060, Kalax.0112s0063, Kalax.0112s0064, Kalax.0112s0066, Kalax.0112s0068, Kalax.0112s0074, Kalax.0112s0082, Kalax.0112s0095, Kalax.0113s0011, Kalax.0113s0012, Kalax.0113s0013, Kalax.0113s0022, Kalax.0113s0024, Kalax.0113s0026, Kalax.0113s0034,
Kalax.0113s0040, Kalax.0113s0045, Kalax.0113s0046, Kalax.0113s0050, Kalax.0113s0056, Kalax.0114s0007, Kalax.0114s0011, Kalax.0114s0013, Kalax.0114s0017, Kalax.0114s0018, Kalax.0114s0019, Kalax.0114s0020, Kalax.0114s0022, Kalax.0114s0029, Kalax.0114s0031, Kalax.0114s0036, Kalax.0114s0037, Kalax.0114s0041, Kalax.0114s0046, Kalax.0114s0047, Kalax.0114s0048, Kalax.0114s0050, Kalax.0114s0055, Kalax.0114s0058, Kalax.0114s0061,
Kalax.0114s0067, Kalax.0114s0068, Kalax.0114s0069, Kalax.0114s0070, Kalax.0114s0076, Kalax.0114s0081, Kalax.0114s0087, Kalax.0114s0089, Kalax.0114s0091, Kalax.0114s0092, Kalax.0114s0094, Kalax.0114s0095, Kalax.0114s0099, Kalax.0114s0100, Kalax.0114s0101, Kalax.0114s0105, Kalax.0114s0106, Kalax.0114s0107, Kalax.0114s0110, Kalax.0114s0111, Kalax.0114s0113, Kalax.0114s0119, Kalax.0114s0120, Kalax.0114s0122, Kalax.0115s0001,
Kalax.0115s0008, Kalax.0115s0012, Kalax.0115s0019, Kalax.0115s0020, Kalax.0115s0021, Kalax.0115s0022, Kalax.0115s0025, Kalax.0115s0030, Kalax.0115s0032, Kalax.0115s0033, Kalax.0115s0034, Kalax.0115s0035, Kalax.0115s0045, Kalax.0115s0048, Kalax.0115s0049, Kalax.0115s0056, Kalax.0115s0060, Kalax.0115s0061, Kalax.0115s0064, Kalax.0115s0066, Kalax.0115s0067, Kalax.0115s0074, Kalax.0115s0075, Kalax.0115s0084, Kalax.0115s0085,
Kalax.0115s0092, Kalax.0115s0093, Kalax.0115s0095, Kalax.0115s0099, Kalax.0115s0100, Kalax.0115s0103, Kalax.0116s0007, Kalax.0116s0009, Kalax.0116s0014, Kalax.0116s0015, Kalax.0116s0016, Kalax.0116s0017, Kalax.0116s0019, Kalax.0116s0031, Kalax.0116s0035, Kalax.0116s0048, Kalax.0116s0053, Kalax.0116s0055, Kalax.0116s0056, Kalax.0116s0057, Kalax.0116s0062, Kalax.0116s0063, Kalax.0116s0066, Kalax.0116s0067, Kalax.0116s0068,
Kalax.0117s0001, Kalax.0117s0003, Kalax.0117s0007, Kalax.0117s0009, Kalax.0117s0010, Kalax.0117s0013, Kalax.0117s0014, Kalax.0117s0016, Kalax.0117s0022, Kalax.0117s0035, Kalax.0117s0036, Kalax.0117s0042, Kalax.0117s0044, Kalax.0117s0049, Kalax.0117s0050, Kalax.0117s0061, Kalax.0117s0067, Kalax.0117s0068, Kalax.0117s0070, Kalax.0117s0071, Kalax.0117s0072, Kalax.0117s0073, Kalax.0117s0074, Kalax.0117s0087, Kalax.0117s0090,
Kalax.0117s0091, Kalax.0117s0092, Kalax.0117s0095, Kalax.0117s0106, Kalax.0118s0001, Kalax.0118s0007, Kalax.0118s0008, Kalax.0118s0010, Kalax.0118s0015, Kalax.0118s0016, Kalax.0118s0033, Kalax.0118s0034, Kalax.0118s0036, Kalax.0118s0041, Kalax.0118s0046, Kalax.0118s0052, Kalax.0118s0056, Kalax.0118s0058, Kalax.0118s0059, Kalax.0118s0062, Kalax.0118s0063, Kalax.0118s0064, Kalax.0118s0065, Kalax.0118s0071, Kalax.0118s0078,
Kalax.0118s0079, Kalax.0118s0085, Kalax.0118s0086, Kalax.0119s0001, Kalax.0119s0008, Kalax.0119s0010, Kalax.0119s0013, Kalax.0119s0019, Kalax.0119s0020, Kalax.0119s0021, Kalax.0119s0025, Kalax.0119s0028, Kalax.0119s0030, Kalax.0119s0031, Kalax.0119s0033, Kalax.0119s0037, Kalax.0119s0040, Kalax.0119s0043, Kalax.0119s0049, Kalax.0119s0053, Kalax.0119s0056, Kalax.0119s0058, Kalax.0119s0065, Kalax.0119s0069, Kalax.0119s0071,
Kalax.0120s0001, Kalax.0120s0007, Kalax.0120s0020, Kalax.0120s0030, Kalax.0120s0035, Kalax.0120s0041, Kalax.0120s0042, Kalax.0120s0043, Kalax.0120s0045, Kalax.0120s0050, Kalax.0120s0053, Kalax.0120s0056, Kalax.0120s0059, Kalax.0120s0062, Kalax.0120s0063, Kalax.0120s0064, Kalax.0120s0067, Kalax.0121s0006, Kalax.0121s0009, Kalax.0121s0039, Kalax.0121s0044, Kalax.0121s0045, Kalax.0121s0058, Kalax.0121s0062, Kalax.0122s0001,
Kalax.0122s0002, Kalax.0122s0004, Kalax.0122s0007, Kalax.0122s0009, Kalax.0122s0014, Kalax.0122s0016, Kalax.0122s0017, Kalax.0122s0037, Kalax.0122s0040, Kalax.0122s0041, Kalax.0122s0042, Kalax.0122s0046, Kalax.0122s0048, Kalax.0122s0053, Kalax.0122s0055, Kalax.0122s0057, Kalax.0122s0058, Kalax.0122s0060, Kalax.0122s0068, Kalax.0122s0069, Kalax.0123s0005, Kalax.0123s0006, Kalax.0123s0010, Kalax.0123s0012, Kalax.0123s0013,
Kalax.0123s0021, Kalax.0123s0026, Kalax.0123s0049, Kalax.0123s0050, Kalax.0124s0012, Kalax.0124s0020, Kalax.0124s0023, Kalax.0124s0026, Kalax.0124s0027, Kalax.0124s0029, Kalax.0124s0030, Kalax.0124s0035, Kalax.0124s0036, Kalax.0124s0039, Kalax.0124s0042, Kalax.0124s0057, Kalax.0124s0063, Kalax.0124s0064, Kalax.0124s0069, Kalax.0124s0072, Kalax.0125s0004, Kalax.0125s0006, Kalax.0125s0007, Kalax.0125s0012, Kalax.0125s0017,
Kalax.0125s0019, Kalax.0125s0022, Kalax.0125s0027, Kalax.0125s0030, Kalax.0125s0031, Kalax.0125s0046, Kalax.0125s0060, Kalax.0125s0061, Kalax.0125s0065, Kalax.0126s0003, Kalax.0126s0004, Kalax.0126s0007, Kalax.0126s0015, Kalax.0126s0032, Kalax.0126s0034, Kalax.0126s0042, Kalax.0126s0047, Kalax.0126s0048, Kalax.0126s0054, Kalax.0126s0057, Kalax.0126s0064, Kalax.0126s0071, Kalax.0126s0074, Kalax.0127s0007, Kalax.0127s0010,
Kalax.0127s0011, Kalax.0127s0013, Kalax.0127s0017, Kalax.0127s0018, Kalax.0127s0022, Kalax.0127s0029, Kalax.0127s0030, Kalax.0127s0040, Kalax.0127s0042, Kalax.0127s0044, Kalax.0127s0052, Kalax.0127s0053, Kalax.0127s0055, Kalax.0127s0059, Kalax.0127s0065, Kalax.0127s0068, Kalax.0127s0069, Kalax.0127s0071, Kalax.0127s0072, Kalax.0128s0005, Kalax.0128s0010, Kalax.0128s0013, Kalax.0128s0014, Kalax.0128s0019, Kalax.0128s0021,
Kalax.0128s0022, Kalax.0128s0023, Kalax.0128s0025, Kalax.0128s0028, Kalax.0128s0033, Kalax.0128s0042, Kalax.0128s0046, Kalax.0128s0058, Kalax.0128s0061, Kalax.0128s0062, Kalax.0128s0065, Kalax.0128s0072, Kalax.0128s0074, Kalax.0128s0075, Kalax.0128s0077, Kalax.0128s0079, Kalax.0128s0080, Kalax.0128s0084, Kalax.0129s0002, Kalax.0129s0021, Kalax.0129s0022, Kalax.0129s0027, Kalax.0129s0029, Kalax.0129s0031, Kalax.0129s0032,
Kalax.0129s0037, Kalax.0129s0038, Kalax.0129s0039, Kalax.0129s0044, Kalax.0129s0055, Kalax.0129s0056, Kalax.0129s0060, Kalax.0129s0063, Kalax.0129s0067, Kalax.0130s0007, Kalax.0130s0015, Kalax.0130s0020, Kalax.0130s0022, Kalax.0130s0029, Kalax.0130s0030, Kalax.0130s0031, Kalax.0130s0032, Kalax.0130s0041, Kalax.0130s0043, Kalax.0130s0044, Kalax.0130s0049, Kalax.0130s0059, Kalax.0130s0060, Kalax.0130s0062, Kalax.0130s0064,
Kalax.0130s0067, Kalax.0130s0069, Kalax.0130s0077, Kalax.0130s0100, Kalax.0130s0101, Kalax.0131s0001, Kalax.0131s0006, Kalax.0131s0008, Kalax.0131s0010, Kalax.0131s0013, Kalax.0131s0017, Kalax.0131s0018, Kalax.0131s0019, Kalax.0131s0023, Kalax.0131s0026, Kalax.0131s0027, Kalax.0131s0028, Kalax.0131s0040, Kalax.0131s0041, Kalax.0131s0044, Kalax.0131s0046, Kalax.0131s0052, Kalax.0131s0056, Kalax.0131s0057, Kalax.0131s0061,
Kalax.0131s0062, Kalax.0131s0064, Kalax.0131s0067, Kalax.0131s0071, Kalax.0131s0078, Kalax.0131s0079, Kalax.0131s0081, Kalax.0131s0082, Kalax.0132s0001, Kalax.0132s0007, Kalax.0132s0015, Kalax.0132s0020, Kalax.0132s0022, Kalax.0132s0025, Kalax.0132s0026, Kalax.0132s0027, Kalax.0132s0029, Kalax.0132s0030, Kalax.0132s0035, Kalax.0132s0039, Kalax.0132s0040, Kalax.0132s0041, Kalax.0132s0042, Kalax.0132s0044, Kalax.0132s0057,
Kalax.0132s0060, Kalax.0132s0061, Kalax.0132s0066, Kalax.0132s0072, Kalax.0132s0074, Kalax.0132s0076, Kalax.0132s0078, Kalax.0132s0081, Kalax.0132s0085, Kalax.0132s0087, Kalax.0132s0088, Kalax.0132s0089, Kalax.0132s0090, Kalax.0132s0091, Kalax.0132s0092, Kalax.0133s0006, Kalax.0133s0007, Kalax.0133s0015, Kalax.0133s0017, Kalax.0133s0021, Kalax.0133s0022, Kalax.0133s0026, Kalax.0133s0030, Kalax.0133s0034, Kalax.0133s0039,
Kalax.0133s0056, Kalax.0133s0058, Kalax.0134s0011, Kalax.0134s0014, Kalax.0134s0017, Kalax.0134s0020, Kalax.0134s0022, Kalax.0134s0023, Kalax.0134s0025, Kalax.0134s0035, Kalax.0134s0037, Kalax.0134s0039, Kalax.0134s0055, Kalax.0134s0059, Kalax.0134s0060, Kalax.0135s0004, Kalax.0135s0005, Kalax.0135s0010, Kalax.0135s0012, Kalax.0135s0015, Kalax.0135s0022, Kalax.0135s0023, Kalax.0135s0025, Kalax.0135s0033, Kalax.0135s0041,
Kalax.0135s0044, Kalax.0135s0050, Kalax.0135s0053, Kalax.0135s0054, Kalax.0135s0056, Kalax.0135s0059, Kalax.0135s0063, Kalax.0135s0075, Kalax.0135s0083, Kalax.0135s0085, Kalax.0135s0090, Kalax.0136s0003, Kalax.0136s0014, Kalax.0136s0015, Kalax.0136s0017, Kalax.0136s0019, Kalax.0136s0020, Kalax.0136s0028, Kalax.0136s0031, Kalax.0136s0032, Kalax.0136s0039, Kalax.0136s0042, Kalax.0136s0045, Kalax.0136s0049, Kalax.0136s0055,
Kalax.0136s0057, Kalax.0136s0060, Kalax.0136s0062, Kalax.0136s0063, Kalax.0136s0064, Kalax.0136s0066, Kalax.0136s0071, Kalax.0136s0076, Kalax.0136s0077, Kalax.0136s0078, Kalax.0136s0084, Kalax.0136s0085, Kalax.0136s0089, Kalax.0136s0090, Kalax.0136s0091, Kalax.0136s0092, Kalax.0136s0096, Kalax.0136s0098, Kalax.0136s0103, Kalax.0136s0104, Kalax.0136s0108, Kalax.0136s0111, Kalax.0136s0122, Kalax.0136s0123, Kalax.0136s0129,
Kalax.0136s0130, Kalax.0136s0132, Kalax.0136s0134, Kalax.0137s0004, Kalax.0137s0021, Kalax.0137s0025, Kalax.0137s0027, Kalax.0137s0030, Kalax.0137s0031, Kalax.0137s0039, Kalax.0137s0040, Kalax.0137s0041, Kalax.0137s0044, Kalax.0137s0052, Kalax.0137s0070, Kalax.0137s0075, Kalax.0137s0081, Kalax.0137s0085, Kalax.0138s0003, Kalax.0138s0006, Kalax.0138s0009, Kalax.0138s0011, Kalax.0138s0017, Kalax.0138s0019, Kalax.0138s0021,
Kalax.0138s0024, Kalax.0138s0030, Kalax.0138s0042, Kalax.0138s0045, Kalax.0138s0046, Kalax.0138s0062, Kalax.0138s0069, Kalax.0139s0001, Kalax.0139s0002, Kalax.0139s0018, Kalax.0139s0027, Kalax.0139s0030, Kalax.0139s0031, Kalax.0139s0032, Kalax.0139s0035, Kalax.0139s0036, Kalax.0139s0038, Kalax.0139s0042, Kalax.0139s0048, Kalax.0139s0049, Kalax.0139s0054, Kalax.0139s0074, Kalax.0139s0075, Kalax.0139s0080, Kalax.0139s0081,
Kalax.0140s0001, Kalax.0140s0005, Kalax.0140s0015, Kalax.0140s0017, Kalax.0140s0023, Kalax.0140s0025, Kalax.0140s0028, Kalax.0140s0031, Kalax.0140s0033, Kalax.0140s0037, Kalax.0140s0048, Kalax.0140s0053, Kalax.0140s0055, Kalax.0140s0061, Kalax.0140s0063, Kalax.0140s0064, Kalax.0140s0065, Kalax.0140s0069, Kalax.0140s0074, Kalax.0140s0079, Kalax.0140s0086, Kalax.0140s0089, Kalax.0140s0091, Kalax.0140s0094, Kalax.0140s0097,
Kalax.0141s0008, Kalax.0141s0010, Kalax.0141s0011, Kalax.0141s0023, Kalax.0141s0025, Kalax.0141s0026, Kalax.0141s0030, Kalax.0141s0035, Kalax.0141s0037, Kalax.0141s0038, Kalax.0141s0039, Kalax.0141s0042, Kalax.0141s0043, Kalax.0141s0044, Kalax.0141s0048, Kalax.0141s0060, Kalax.0141s0063, Kalax.0141s0067, Kalax.0141s0069, Kalax.0141s0077, Kalax.0141s0080, Kalax.0141s0081, Kalax.0141s0083, Kalax.0142s0001, Kalax.0142s0002,
Kalax.0142s0003, Kalax.0142s0016, Kalax.0142s0017, Kalax.0142s0018, Kalax.0142s0019, Kalax.0142s0027, Kalax.0142s0033, Kalax.0142s0036, Kalax.0142s0043, Kalax.0142s0048, Kalax.0142s0051, Kalax.0142s0052, Kalax.0142s0055, Kalax.0142s0056, Kalax.0142s0058, Kalax.0142s0059, Kalax.0142s0062, Kalax.0142s0063, Kalax.0142s0068, Kalax.0142s0075, Kalax.0142s0076, Kalax.0142s0085, Kalax.0143s0001, Kalax.0143s0002, Kalax.0143s0005,
Kalax.0143s0015, Kalax.0143s0020, Kalax.0143s0021, Kalax.0143s0026, Kalax.0143s0036, Kalax.0143s0037, Kalax.0143s0038, Kalax.0143s0046, Kalax.0143s0047, Kalax.0143s0048, Kalax.0143s0051, Kalax.0143s0052, Kalax.0143s0053, Kalax.0143s0058, Kalax.0143s0059, Kalax.0143s0067, Kalax.0144s0007, Kalax.0144s0009, Kalax.0144s0010, Kalax.0144s0027, Kalax.0144s0034, Kalax.0144s0037, Kalax.0144s0040, Kalax.0144s0041, Kalax.0144s0052,
Kalax.0144s0059, Kalax.0144s0062, Kalax.0144s0063, Kalax.0144s0064, Kalax.0144s0066, Kalax.0144s0069, Kalax.0145s0003, Kalax.0145s0004, Kalax.0145s0007, Kalax.0145s0013, Kalax.0145s0017, Kalax.0145s0018, Kalax.0145s0021, Kalax.0145s0026, Kalax.0145s0042, Kalax.0145s0043, Kalax.0145s0048, Kalax.0145s0050, Kalax.0146s0003, Kalax.0146s0005, Kalax.0146s0007, Kalax.0146s0015, Kalax.0146s0017, Kalax.0146s0035, Kalax.0146s0037,
Kalax.0146s0038, Kalax.0146s0039, Kalax.0146s0040, Kalax.0146s0045, Kalax.0146s0048, Kalax.0146s0054, Kalax.0146s0055, Kalax.0146s0059, Kalax.0146s0060, Kalax.0146s0065, Kalax.0146s0066, Kalax.0146s0072, Kalax.0146s0073, Kalax.0146s0078, Kalax.0147s0005, Kalax.0147s0015, Kalax.0147s0018, Kalax.0147s0021, Kalax.0147s0035, Kalax.0147s0037, Kalax.0147s0041, Kalax.0147s0042, Kalax.0147s0060, Kalax.0147s0065, Kalax.0147s0067,
Kalax.0147s0068, Kalax.0147s0069, Kalax.0147s0072, Kalax.0148s0003, Kalax.0148s0006, Kalax.0148s0007, Kalax.0148s0008, Kalax.0148s0013, Kalax.0148s0014, Kalax.0148s0018, Kalax.0148s0021, Kalax.0148s0033, Kalax.0148s0046, Kalax.0148s0047, Kalax.0149s0008, Kalax.0149s0012, Kalax.0149s0016, Kalax.0149s0023, Kalax.0149s0027, Kalax.0149s0028, Kalax.0149s0037, Kalax.0149s0039, Kalax.0149s0040, Kalax.0149s0041, Kalax.0149s0046,
Kalax.0149s0050, Kalax.0149s0051, Kalax.0149s0061, Kalax.0149s0063, Kalax.0149s0064, Kalax.0150s0001, Kalax.0150s0005, Kalax.0150s0010, Kalax.0150s0012, Kalax.0150s0014, Kalax.0150s0016, Kalax.0150s0018, Kalax.0150s0021, Kalax.0150s0024, Kalax.0150s0040, Kalax.0150s0044, Kalax.0150s0045, Kalax.0150s0046, Kalax.0150s0049, Kalax.0150s0050, Kalax.0150s0051, Kalax.0150s0052, Kalax.0150s0055, Kalax.0150s0060, Kalax.0150s0063,
Kalax.0150s0064, Kalax.0150s0070, Kalax.0151s0006, Kalax.0151s0007, Kalax.0151s0009, Kalax.0151s0016, Kalax.0151s0018, Kalax.0151s0021, Kalax.0151s0022, Kalax.0151s0025, Kalax.0151s0046, Kalax.0151s0048, Kalax.0151s0052, Kalax.0151s0055, Kalax.0151s0057, Kalax.0151s0061, Kalax.0152s0006, Kalax.0152s0009, Kalax.0152s0012, Kalax.0152s0017, Kalax.0152s0019, Kalax.0152s0020, Kalax.0152s0022, Kalax.0152s0027, Kalax.0152s0028,
Kalax.0152s0031, Kalax.0152s0035, Kalax.0152s0039, Kalax.0152s0045, Kalax.0152s0046, Kalax.0152s0056, Kalax.0152s0060, Kalax.0152s0062, Kalax.0152s0063, Kalax.0152s0068, Kalax.0152s0069, Kalax.0152s0075, Kalax.0152s0077, Kalax.0152s0082, Kalax.0152s0083, Kalax.0152s0087, Kalax.0152s0089, Kalax.0152s0091, Kalax.0152s0093, Kalax.0153s0001, Kalax.0153s0003, Kalax.0153s0004, Kalax.0153s0005, Kalax.0153s0022, Kalax.0153s0026,
Kalax.0153s0039, Kalax.0153s0040, Kalax.0153s0045, Kalax.0153s0048, Kalax.0153s0054, Kalax.0153s0058, Kalax.0154s0003, Kalax.0154s0006, Kalax.0154s0008, Kalax.0154s0012, Kalax.0154s0014, Kalax.0154s0015, Kalax.0154s0018, Kalax.0154s0019, Kalax.0154s0020, Kalax.0154s0022, Kalax.0154s0025, Kalax.0154s0028, Kalax.0154s0029, Kalax.0154s0032, Kalax.0154s0034, Kalax.0154s0035, Kalax.0154s0038, Kalax.0154s0040, Kalax.0154s0042,
Kalax.0154s0047, Kalax.0154s0055, Kalax.0154s0058, Kalax.0154s0061, Kalax.0155s0008, Kalax.0155s0009, Kalax.0155s0013, Kalax.0155s0020, Kalax.0155s0022, Kalax.0155s0023, Kalax.0155s0024, Kalax.0155s0028, Kalax.0155s0029, Kalax.0155s0031, Kalax.0155s0034, Kalax.0155s0035, Kalax.0155s0036, Kalax.0155s0037, Kalax.0155s0038, Kalax.0155s0039, Kalax.0155s0044, Kalax.0155s0045, Kalax.0155s0051, Kalax.0155s0052, Kalax.0155s0056,
Kalax.0155s0058, Kalax.0156s0008, Kalax.0156s0013, Kalax.0156s0020, Kalax.0156s0025, Kalax.0156s0034, Kalax.0156s0036, Kalax.0156s0037, Kalax.0156s0038, Kalax.0156s0039, Kalax.0156s0043, Kalax.0156s0044, Kalax.0156s0045, Kalax.0156s0048, Kalax.0156s0051, Kalax.0156s0052, Kalax.0156s0055, Kalax.0156s0058, Kalax.0156s0060, Kalax.0156s0061, Kalax.0156s0068, Kalax.0156s0069, Kalax.0156s0072, Kalax.0156s0073, Kalax.0156s0077,
Kalax.0156s0078, Kalax.0157s0004, Kalax.0157s0009, Kalax.0157s0012, Kalax.0157s0020, Kalax.0157s0023, Kalax.0157s0025, Kalax.0157s0026, Kalax.0157s0027, Kalax.0157s0028, Kalax.0157s0033, Kalax.0157s0035, Kalax.0157s0038, Kalax.0157s0041, Kalax.0157s0043, Kalax.0157s0044, Kalax.0157s0045, Kalax.0157s0046, Kalax.0157s0051, Kalax.0157s0056, Kalax.0157s0057, Kalax.0157s0060, Kalax.0157s0064, Kalax.0157s0066, Kalax.0158s0001,
Kalax.0158s0004, Kalax.0158s0006, Kalax.0158s0009, Kalax.0158s0015, Kalax.0158s0017, Kalax.0158s0022, Kalax.0158s0028, Kalax.0158s0029, Kalax.0158s0032, Kalax.0158s0037, Kalax.0158s0040, Kalax.0158s0049, Kalax.0158s0050, Kalax.0158s0054, Kalax.0158s0057, Kalax.0158s0061, Kalax.0158s0062, Kalax.0158s0063, Kalax.0158s0068, Kalax.0158s0069, Kalax.0158s0074, Kalax.0159s0004, Kalax.0159s0010, Kalax.0159s0011, Kalax.0159s0015,
Kalax.0159s0022, Kalax.0159s0025, Kalax.0159s0026, Kalax.0159s0031, Kalax.0159s0037, Kalax.0159s0044, Kalax.0159s0045, Kalax.0159s0049, Kalax.0159s0054, Kalax.0159s0055, Kalax.0159s0058, Kalax.0159s0064, Kalax.0160s0003, Kalax.0160s0014, Kalax.0160s0016, Kalax.0160s0018, Kalax.0160s0020, Kalax.0160s0023, Kalax.0160s0025, Kalax.0160s0033, Kalax.0160s0034, Kalax.0160s0035, Kalax.0160s0037, Kalax.0160s0040, Kalax.0160s0041,
Kalax.0160s0042, Kalax.0160s0044, Kalax.0160s0045, Kalax.0160s0047, Kalax.0160s0049, Kalax.0161s0002, Kalax.0161s0004, Kalax.0161s0005, Kalax.0161s0007, Kalax.0161s0008, Kalax.0161s0009, Kalax.0161s0011, Kalax.0161s0021, Kalax.0161s0022, Kalax.0161s0024, Kalax.0161s0026, Kalax.0161s0040, Kalax.0161s0042, Kalax.0161s0045, Kalax.0161s0047, Kalax.0161s0051, Kalax.0161s0056, Kalax.0161s0060, Kalax.0162s0004, Kalax.0162s0005,
Kalax.0162s0007, Kalax.0162s0009, Kalax.0162s0010, Kalax.0162s0011, Kalax.0162s0015, Kalax.0162s0024, Kalax.0162s0027, Kalax.0162s0029, Kalax.0162s0032, Kalax.0162s0036, Kalax.0162s0041, Kalax.0162s0052, Kalax.0162s0056, Kalax.0162s0058, Kalax.0162s0063, Kalax.0162s0065, Kalax.0162s0067, Kalax.0162s0070, Kalax.0162s0073, Kalax.0162s0079, Kalax.0162s0082, Kalax.0162s0084, Kalax.0162s0085, Kalax.0162s0095, Kalax.0162s0102,
Kalax.0162s0104, Kalax.0162s0106, Kalax.0163s0010, Kalax.0163s0012, Kalax.0163s0021, Kalax.0163s0022, Kalax.0163s0023, Kalax.0163s0024, Kalax.0163s0029, Kalax.0163s0030, Kalax.0163s0031, Kalax.0163s0040, Kalax.0163s0051, Kalax.0163s0055, Kalax.0164s0005, Kalax.0164s0008, Kalax.0164s0009, Kalax.0164s0011, Kalax.0164s0015, Kalax.0164s0024, Kalax.0164s0026, Kalax.0164s0028, Kalax.0164s0030, Kalax.0164s0031, Kalax.0164s0033,
Kalax.0164s0035, Kalax.0164s0038, Kalax.0164s0056, Kalax.0164s0057, Kalax.0164s0059, Kalax.0164s0062, Kalax.0164s0064, Kalax.0164s0065, Kalax.0164s0066, Kalax.0164s0068, Kalax.0164s0069, Kalax.0164s0071, Kalax.0164s0076, Kalax.0164s0077, Kalax.0164s0080, Kalax.0164s0082, Kalax.0164s0087, Kalax.0164s0095, Kalax.0164s0101, Kalax.0165s0005, Kalax.0165s0008, Kalax.0165s0010, Kalax.0165s0011, Kalax.0165s0015, Kalax.0165s0028,
Kalax.0165s0029, Kalax.0165s0038, Kalax.0165s0042, Kalax.0165s0048, Kalax.0165s0049, Kalax.0165s0051, Kalax.0165s0054, Kalax.0165s0056, Kalax.0165s0058, Kalax.0166s0001, Kalax.0166s0003, Kalax.0166s0006, Kalax.0166s0013, Kalax.0166s0026, Kalax.0166s0030, Kalax.0166s0031, Kalax.0166s0033, Kalax.0166s0035, Kalax.0166s0040, Kalax.0166s0043, Kalax.0166s0044, Kalax.0166s0054, Kalax.0166s0055, Kalax.0166s0057, Kalax.0166s0062,
Kalax.0166s0065, Kalax.0166s0072, Kalax.0166s0078, Kalax.0166s0079, Kalax.0166s0080, Kalax.0167s0006, Kalax.0167s0009, Kalax.0167s0012, Kalax.0167s0017, Kalax.0167s0021, Kalax.0167s0023, Kalax.0167s0024, Kalax.0167s0028, Kalax.0167s0032, Kalax.0167s0039, Kalax.0167s0048, Kalax.0167s0049, Kalax.0167s0053, Kalax.0167s0055, Kalax.0167s0058, Kalax.0167s0070, Kalax.0168s0003, Kalax.0168s0015, Kalax.0168s0019, Kalax.0168s0029,
Kalax.0168s0043, Kalax.0168s0051, Kalax.0168s0054, Kalax.0168s0063, Kalax.0168s0071, Kalax.0168s0072, Kalax.0168s0077, Kalax.0168s0078, Kalax.0168s0080, Kalax.0169s0013, Kalax.0169s0015, Kalax.0169s0016, Kalax.0169s0017, Kalax.0169s0018, Kalax.0169s0019, Kalax.0169s0020, Kalax.0169s0023, Kalax.0169s0029, Kalax.0169s0030, Kalax.0169s0032, Kalax.0169s0033, Kalax.0169s0034, Kalax.0169s0035, Kalax.0169s0047, Kalax.0169s0052,
Kalax.0169s0056, Kalax.0169s0060, Kalax.0169s0062, Kalax.0170s0018, Kalax.0170s0021, Kalax.0170s0029, Kalax.0170s0031, Kalax.0170s0033, Kalax.0170s0035, Kalax.0170s0036, Kalax.0170s0044, Kalax.0170s0045, Kalax.0170s0048, Kalax.0170s0051, Kalax.0170s0053, Kalax.0170s0063, Kalax.0170s0064, Kalax.0170s0065, Kalax.0170s0066, Kalax.0170s0068, Kalax.0170s0070, Kalax.0170s0071, Kalax.0171s0006, Kalax.0171s0008, Kalax.0171s0019,
Kalax.0171s0024, Kalax.0171s0026, Kalax.0171s0027, Kalax.0171s0032, Kalax.0171s0035, Kalax.0171s0041, Kalax.0171s0043, Kalax.0171s0044, Kalax.0171s0047, Kalax.0171s0048, Kalax.0171s0051, Kalax.0171s0052, Kalax.0171s0053, Kalax.0172s0003, Kalax.0172s0004, Kalax.0172s0009, Kalax.0172s0013, Kalax.0172s0015, Kalax.0172s0027, Kalax.0172s0028, Kalax.0172s0030, Kalax.0172s0032, Kalax.0172s0037, Kalax.0172s0038, Kalax.0172s0046,
Kalax.0172s0052, Kalax.0172s0053, Kalax.0172s0054, Kalax.0172s0059, Kalax.0172s0068, Kalax.0172s0070, Kalax.0172s0076, Kalax.0173s0004, Kalax.0173s0008, Kalax.0173s0009, Kalax.0173s0017, Kalax.0173s0019, Kalax.0173s0024, Kalax.0173s0030, Kalax.0173s0033, Kalax.0173s0039, Kalax.0173s0042, Kalax.0173s0048, Kalax.0173s0052, Kalax.0173s0054, Kalax.0173s0057, Kalax.0173s0058, Kalax.0174s0008, Kalax.0174s0009, Kalax.0174s0011,
Kalax.0174s0012, Kalax.0174s0017, Kalax.0174s0018, Kalax.0174s0020, Kalax.0174s0023, Kalax.0174s0031, Kalax.0174s0037, Kalax.0174s0041, Kalax.0174s0043, Kalax.0174s0047, Kalax.0174s0051, Kalax.0174s0057, Kalax.0175s0012, Kalax.0175s0018, Kalax.0175s0020, Kalax.0175s0022, Kalax.0175s0024, Kalax.0175s0026, Kalax.0175s0027, Kalax.0175s0032, Kalax.0175s0033, Kalax.0175s0038, Kalax.0175s0042, Kalax.0175s0043, Kalax.0176s0005,
Kalax.0176s0020, Kalax.0176s0026, Kalax.0176s0027, Kalax.0176s0030, Kalax.0176s0034, Kalax.0176s0038, Kalax.0176s0041, Kalax.0176s0047, Kalax.0176s0053, Kalax.0176s0060, Kalax.0176s0061, Kalax.0176s0062, Kalax.0176s0064, Kalax.0177s0001, Kalax.0177s0003, Kalax.0177s0004, Kalax.0177s0005, Kalax.0177s0006, Kalax.0177s0009, Kalax.0177s0010, Kalax.0177s0011, Kalax.0177s0013, Kalax.0177s0019, Kalax.0177s0021, Kalax.0177s0023,
Kalax.0177s0026, Kalax.0177s0027, Kalax.0177s0028, Kalax.0177s0033, Kalax.0177s0035, Kalax.0177s0036, Kalax.0177s0037, Kalax.0177s0038, Kalax.0177s0040, Kalax.0177s0041, Kalax.0177s0042, Kalax.0177s0044, Kalax.0177s0047, Kalax.0177s0050, Kalax.0177s0056, Kalax.0177s0057, Kalax.0177s0064, Kalax.0177s0066, Kalax.0177s0067, Kalax.0177s0068, Kalax.0177s0071, Kalax.0177s0075, Kalax.0177s0085, Kalax.0177s0087, Kalax.0178s0001,
Kalax.0178s0009, Kalax.0178s0010, Kalax.0178s0014, Kalax.0178s0017, Kalax.0178s0019, Kalax.0178s0020, Kalax.0178s0022, Kalax.0178s0023, Kalax.0178s0039, Kalax.0178s0041, Kalax.0178s0043, Kalax.0178s0044, Kalax.0178s0046, Kalax.0178s0056, Kalax.0178s0058, Kalax.0178s0069, Kalax.0178s0071, Kalax.0178s0073, Kalax.0178s0075, Kalax.0178s0086, Kalax.0178s0089, Kalax.0178s0091, Kalax.0178s0092, Kalax.0178s0093, Kalax.0179s0001

Regulon: Kalax.0025s0007 targets
